Organism: Theobroma cacao
Source: PlantRegMap
Method: promoter scan with the factor's binding motif, no further support

Genes with the motif in their promoter (1082):
Thecc1EG026434, Thecc1EG046279, Thecc1EG042691, Thecc1EG034547, Thecc1EG004945, Thecc1EG036224, Thecc1EG000540, Thecc1EG034637, Thecc1EG025534, Thecc1EG037786, Thecc1EG004200, Thecc1EG008835, Thecc1EG020568, Thecc1EG027102, Thecc1EG046137, Thecc1EG029523, Thecc1EG030423, Thecc1EG010745, Thecc1EG006790, Thecc1EG024810, Thecc1EG036793, Thecc1EG027014, Thecc1EG046872, Thecc1EG036344, Thecc1EG000061,
Thecc1EG036040, Thecc1EG004649, Thecc1EG017052, Thecc1EG002783, Thecc1EG012260, Thecc1EG005873, Thecc1EG042146, Thecc1EG034027, Thecc1EG011296, Thecc1EG007022, Thecc1EG007909, Thecc1EG019699, Thecc1EG030761, Thecc1EG015445, Thecc1EG004583, Thecc1EG004355, Thecc1EG010552, Thecc1EG032463, Thecc1EG017185, Thecc1EG011859, Thecc1EG045324, Thecc1EG014776, Thecc1EG042212, Thecc1EG021910, Thecc1EG038802,
Thecc1EG020280, Thecc1EG011913, Thecc1EG017189, Thecc1EG037697, Thecc1EG031368, Thecc1EG011288, Thecc1EG005405, Thecc1EG026568, Thecc1EG033195, Thecc1EG021970, Thecc1EG015804, Thecc1EG030078, Thecc1EG037650, Thecc1EG038448, Thecc1EG022083, Thecc1EG021971, Thecc1EG041906, Thecc1EG015386, Thecc1EG027518, Thecc1EG037229, Thecc1EG034578, Thecc1EG004768, Thecc1EG020637, Thecc1EG000955, Thecc1EG034172,
Thecc1EG018942, Thecc1EG028971, Thecc1EG033974, Thecc1EG037198, Thecc1EG005895, Thecc1EG016517, Thecc1EG016522, Thecc1EG007421, Thecc1EG002627, Thecc1EG021360, Thecc1EG024847, Thecc1EG016633, Thecc1EG034208, Thecc1EG046230, Thecc1EG030629, Thecc1EG020483, Thecc1EG015240, Thecc1EG027212, Thecc1EG004989, Thecc1EG031943, Thecc1EG007154, Thecc1EG007463, Thecc1EG017687, Thecc1EG019219, Thecc1EG007058,
Thecc1EG005245, Thecc1EG011741, Thecc1EG033030, Thecc1EG037327, Thecc1EG004827, Thecc1EG008260, Thecc1EG024632, Thecc1EG006897, Thecc1EG041848, Thecc1EG034107, Thecc1EG040402, Thecc1EG004505, Thecc1EG034139, Thecc1EG025717, Thecc1EG002532, Thecc1EG040238, Thecc1EG008724, Thecc1EG011178, Thecc1EG026186, Thecc1EG030689, Thecc1EG004966, Thecc1EG037876, Thecc1EG000671, Thecc1EG040745, Thecc1EG034629,
Thecc1EG042413, Thecc1EG041642, Thecc1EG001669, Thecc1EG019703, Thecc1EG008817, Thecc1EG006743, Thecc1EG044982, Thecc1EG037785, Thecc1EG000573, Thecc1EG011453, Thecc1EG045023, Thecc1EG018487, Thecc1EG041749, Thecc1EG002117, Thecc1EG034064, Thecc1EG010318, Thecc1EG006581, Thecc1EG013936, Thecc1EG006020, Thecc1EG043005, Thecc1EG037447, Thecc1EG024781, Thecc1EG036999, Thecc1EG018874, Thecc1EG037339,
Thecc1EG000746, Thecc1EG021593, Thecc1EG035195, Thecc1EG029481, Thecc1EG005056, Thecc1EG010551, Thecc1EG014800, Thecc1EG007399, Thecc1EG040734, Thecc1EG033896, Thecc1EG044503, Thecc1EG041603, Thecc1EG007766, Thecc1EG001466, Thecc1EG046338, Thecc1EG013691, Thecc1EG036190, Thecc1EG010986, Thecc1EG016483, Thecc1EG006937, Thecc1EG038994, Thecc1EG014996, Thecc1EG027204, Thecc1EG042382, Thecc1EG027000,
Thecc1EG005914, Thecc1EG007872, Thecc1EG016247, Thecc1EG034010, Thecc1EG004782, Thecc1EG044345, Thecc1EG037904, Thecc1EG000418, Thecc1EG025277, Thecc1EG034636, Thecc1EG030855, Thecc1EG021520, Thecc1EG036196, Thecc1EG032331, Thecc1EG011420, Thecc1EG036784, Thecc1EG024866, Thecc1EG005992, Thecc1EG037362, Thecc1EG012293, Thecc1EG027509, Thecc1EG028339, Thecc1EG041248, Thecc1EG004911, Thecc1EG022601,
Thecc1EG031604, Thecc1EG004910, Thecc1EG006689, Thecc1EG036777, Thecc1EG041284, Thecc1EG002904, Thecc1EG027389, Thecc1EG019218, Thecc1EG006244, Thecc1EG005079, Thecc1EG011974, Thecc1EG030158, Thecc1EG011917, Thecc1EG037369, Thecc1EG036302, Thecc1EG011916, Thecc1EG022016, Thecc1EG033830, Thecc1EG042242, Thecc1EG021978, Thecc1EG005149, Thecc1EG042179, Thecc1EG009619, Thecc1EG009465, Thecc1EG028038,
Thecc1EG016652, Thecc1EG026905, Thecc1EG024252, Thecc1EG041697, Thecc1EG030312, Thecc1EG042446, Thecc1EG005929, Thecc1EG041272, Thecc1EG007158, Thecc1EG022636, Thecc1EG030208, Thecc1EG037730, Thecc1EG006701, Thecc1EG029347, Thecc1EG007810, Thecc1EG021673, Thecc1EG001422, Thecc1EG006549, Thecc1EG029900, Thecc1EG041457, Thecc1EG024783, Thecc1EG033690, Thecc1EG042467, Thecc1EG000857, Thecc1EG000189,
Thecc1EG025200, Thecc1EG046384, Thecc1EG018873, Thecc1EG042461, Thecc1EG026729, Thecc1EG022394, Thecc1EG034771, Thecc1EG046720, Thecc1EG011834, Thecc1EG034194, Thecc1EG038819, Thecc1EG042775, Thecc1EG011256, Thecc1EG042602, Thecc1EG004751, Thecc1EG013745, Thecc1EG007679, Thecc1EG036978, Thecc1EG020973, Thecc1EG011815, Thecc1EG033455, Thecc1EG000595, Thecc1EG029260, Thecc1EG016337, Thecc1EG006243,
Thecc1EG022052, Thecc1EG003029, Thecc1EG004282, Thecc1EG021516, Thecc1EG034886, Thecc1EG024360, Thecc1EG004325, Thecc1EG038278, Thecc1EG024852, Thecc1EG029688, Thecc1EG034019, Thecc1EG019790, Thecc1EG046915, Thecc1EG046708, Thecc1EG034829, Thecc1EG020685, Thecc1EG006832, Thecc1EG045358, Thecc1EG045288, Thecc1EG006538, Thecc1EG003916, Thecc1EG015810, Thecc1EG029241, Thecc1EG007350, Thecc1EG045592,
Thecc1EG036556, Thecc1EG027748, Thecc1EG007183, Thecc1EG015165, Thecc1EG003635, Thecc1EG004441, Thecc1EG046738, Thecc1EG009906, Thecc1EG024694, Thecc1EG044644, Thecc1EG000385, Thecc1EG021193, Thecc1EG033929, Thecc1EG020273, Thecc1EG046238, Thecc1EG011431, Thecc1EG037207, Thecc1EG025471, Thecc1EG020064, Thecc1EG029797, Thecc1EG019255, Thecc1EG008644, Thecc1EG025044, Thecc1EG029816, Thecc1EG024626,
Thecc1EG030266, Thecc1EG033316, Thecc1EG022376, Thecc1EG012274, Thecc1EG037711, Thecc1EG021454, Thecc1EG012063, Thecc1EG027156, Thecc1EG041786, Thecc1EG019997, Thecc1EG000612, Thecc1EG026429, Thecc1EG019673, Thecc1EG020078, Thecc1EG001694, Thecc1EG041005, Thecc1EG039616, Thecc1EG019300, Thecc1EG012167, Thecc1EG020368, Thecc1EG037478, Thecc1EG037743, Thecc1EG036785, Thecc1EG012621, Thecc1EG020874,
Thecc1EG022967, Thecc1EG006896, Thecc1EG005368, Thecc1EG028061, Thecc1EG008392, Thecc1EG042071, Thecc1EG006523, Thecc1EG016079, Thecc1EG020354, Thecc1EG017497, Thecc1EG016770, Thecc1EG003907, Thecc1EG025390, Thecc1EG030377, Thecc1EG038100, Thecc1EG005083, Thecc1EG037768, Thecc1EG012211, Thecc1EG001042, Thecc1EG023776, Thecc1EG011053, Thecc1EG016741, Thecc1EG014402, Thecc1EG005686, Thecc1EG034126,
Thecc1EG015152, Thecc1EG029901, Thecc1EG005798, Thecc1EG003999, Thecc1EG032282, Thecc1EG008182, Thecc1EG022421, Thecc1EG024932, Thecc1EG027726, Thecc1EG005169, Thecc1EG001022, Thecc1EG030936, Thecc1EG020400, Thecc1EG020100, Thecc1EG002352, Thecc1EG020965, Thecc1EG000343, Thecc1EG015408, Thecc1EG003342, Thecc1EG045071, Thecc1EG021129, Thecc1EG029309, Thecc1EG004783, Thecc1EG004986, Thecc1EG034590,
Thecc1EG021296, Thecc1EG030850, Thecc1EG021049, Thecc1EG037048, Thecc1EG042535, Thecc1EG036285, Thecc1EG014921, Thecc1EG000878, Thecc1EG017121, Thecc1EG008997, Thecc1EG042925, Thecc1EG024343, Thecc1EG008377, Thecc1EG005994, Thecc1EG000207, Thecc1EG029831, Thecc1EG024758, Thecc1EG011907, Thecc1EG019327, Thecc1EG039966, Thecc1EG000133, Thecc1EG006941, Thecc1EG021444, Thecc1EG012044, Thecc1EG002671,
Thecc1EG019539, Thecc1EG040200, Thecc1EG030231, Thecc1EG010553, Thecc1EG030826, Thecc1EG034853, Thecc1EG022924, Thecc1EG015782, Thecc1EG032976, Thecc1EG006768, Thecc1EG020225, Thecc1EG008073, Thecc1EG029739, Thecc1EG016710, Thecc1EG024819, Thecc1EG021492, Thecc1EG010230, Thecc1EG000021, Thecc1EG018188, Thecc1EG015450, Thecc1EG038282, Thecc1EG005300, Thecc1EG016236, Thecc1EG000813, Thecc1EG038997,
Thecc1EG042592, Thecc1EG015682, Thecc1EG019721, Thecc1EG014817, Thecc1EG024563, Thecc1EG007502, Thecc1EG045018, Thecc1EG011594, Thecc1EG006424, Thecc1EG027705, Thecc1EG041219, Thecc1EG006685, Thecc1EG012207, Thecc1EG042327, Thecc1EG023158, Thecc1EG010069, Thecc1EG029909, Thecc1EG033778, Thecc1EG019078, Thecc1EG031514, Thecc1EG005168, Thecc1EG014681, Thecc1EG006206, Thecc1EG021376, Thecc1EG019796,
Thecc1EG021412, Thecc1EG046795, Thecc1EG042353, Thecc1EG007187, Thecc1EG000808, Thecc1EG016558, Thecc1EG030685, Thecc1EG001303, Thecc1EG006601, Thecc1EG045319, Thecc1EG012053, Thecc1EG019694, Thecc1EG010473, Thecc1EG033178, Thecc1EG042443, Thecc1EG026903, Thecc1EG005269, Thecc1EG029350, Thecc1EG004683, Thecc1EG039309, Thecc1EG020535, Thecc1EG011729, Thecc1EG006767, Thecc1EG038919, Thecc1EG016573,
Thecc1EG017423, Thecc1EG029650, Thecc1EG041558, Thecc1EG030644, Thecc1EG010755, Thecc1EG042069, Thecc1EG011679, Thecc1EG036365, Thecc1EG022359, Thecc1EG034580, Thecc1EG041644, Thecc1EG000583, Thecc1EG043598, Thecc1EG029055, Thecc1EG009743, Thecc1EG043707, Thecc1EG015823, Thecc1EG038311, Thecc1EG002071, Thecc1EG003927, Thecc1EG020797, Thecc1EG028039, Thecc1EG005262, Thecc1EG038930, Thecc1EG044598,
Thecc1EG029261, Thecc1EG005110, Thecc1EG043377, Thecc1EG036579, Thecc1EG037849, Thecc1EG015610, Thecc1EG001050, Thecc1EG034028, Thecc1EG011017, Thecc1EG032005, Thecc1EG041762, Thecc1EG042462, Thecc1EG043097, Thecc1EG021684, Thecc1EG000785, Thecc1EG016525, Thecc1EG000175, Thecc1EG016102, Thecc1EG041656, Thecc1EG015946, Thecc1EG006940, Thecc1EG015723, Thecc1EG011475, Thecc1EG006237, Thecc1EG038920,
Thecc1EG034859, Thecc1EG022546, Thecc1EG017101, Thecc1EG000679, Thecc1EG041223, Thecc1EG016550, Thecc1EG022917, Thecc1EG021212, Thecc1EG044781, Thecc1EG007626, Thecc1EG004308, Thecc1EG007155, Thecc1EG036932, Thecc1EG034707, Thecc1EG020631, Thecc1EG004452, Thecc1EG000924, Thecc1EG032502, Thecc1EG030525, Thecc1EG019547, Thecc1EG016023, Thecc1EG026465, Thecc1EG015358, Thecc1EG030232, Thecc1EG016466,
Thecc1EG016091, Thecc1EG037007, Thecc1EG011629, Thecc1EG005863, Thecc1EG034696, Thecc1EG021827, Thecc1EG001808, Thecc1EG037435, Thecc1EG040942, Thecc1EG030630, Thecc1EG034484, Thecc1EG003954, Thecc1EG004725, Thecc1EG041091, Thecc1EG015309, Thecc1EG018972, Thecc1EG029566, Thecc1EG032432, Thecc1EG042139, Thecc1EG008216, Thecc1EG021655, Thecc1EG027978, Thecc1EG020627, Thecc1EG031490, Thecc1EG006428,
Thecc1EG032408, Thecc1EG021549, Thecc1EG015384, Thecc1EG034448, Thecc1EG005591, Thecc1EG042403, Thecc1EG004660, Thecc1EG021592, Thecc1EG020691, Thecc1EG037390, Thecc1EG038033, Thecc1EG022926, Thecc1EG021585, Thecc1EG034721, Thecc1EG044377, Thecc1EG038435, Thecc1EG022242, Thecc1EG004170, Thecc1EG014935, Thecc1EG042997, Thecc1EG008721, Thecc1EG030889, Thecc1EG004704, Thecc1EG035630, Thecc1EG037712,
Thecc1EG036313, Thecc1EG002551, Thecc1EG011835, Thecc1EG007486, Thecc1EG006652, Thecc1EG012266, Thecc1EG041078, Thecc1EG021105, Thecc1EG028353, Thecc1EG004442, Thecc1EG037472, Thecc1EG020723, Thecc1EG030521, Thecc1EG001047, Thecc1EG035313, Thecc1EG011548, Thecc1EG046676, Thecc1EG042330, Thecc1EG025079, Thecc1EG034086, Thecc1EG024559, Thecc1EG038493, Thecc1EG038389, Thecc1EG028729, Thecc1EG034198,
Thecc1EG016778, Thecc1EG015726, Thecc1EG015399, Thecc1EG042065, Thecc1EG008732, Thecc1EG005904, Thecc1EG021936, Thecc1EG042045, Thecc1EG026904, Thecc1EG034453, Thecc1EG030321, Thecc1EG015531, Thecc1EG019881, Thecc1EG002925, Thecc1EG019001, Thecc1EG009772, Thecc1EG042687, Thecc1EG029020, Thecc1EG004923, Thecc1EG006133, Thecc1EG036667, Thecc1EG024825, Thecc1EG022927, Thecc1EG042648, Thecc1EG036837,
Thecc1EG030056, Thecc1EG026672, Thecc1EG020630, Thecc1EG016458, Thecc1EG035132, Thecc1EG015529, Thecc1EG030160, Thecc1EG000503, Thecc1EG029496, Thecc1EG000107, Thecc1EG029850, Thecc1EG042082, Thecc1EG036754, Thecc1EG020362, Thecc1EG029833, Thecc1EG015315, Thecc1EG014474, Thecc1EG033879, Thecc1EG041894, Thecc1EG016954, Thecc1EG034334, Thecc1EG021848, Thecc1EG034722, Thecc1EG006548, Thecc1EG032409,
Thecc1EG004556, Thecc1EG026265, Thecc1EG034262, Thecc1EG042782, Thecc1EG025391, Thecc1EG005726, Thecc1EG034917, Thecc1EG033951, Thecc1EG016604, Thecc1EG042278, Thecc1EG042459, Thecc1EG019492, Thecc1EG037326, Thecc1EG041346, Thecc1EG042573, Thecc1EG040407, Thecc1EG033176, Thecc1EG010432, Thecc1EG012580, Thecc1EG045247, Thecc1EG022066, Thecc1EG008103, Thecc1EG020410, Thecc1EG029209, Thecc1EG037890,
Thecc1EG008067, Thecc1EG041048, Thecc1EG010501, Thecc1EG037123, Thecc1EG035524, Thecc1EG007159, Thecc1EG030969, Thecc1EG001230, Thecc1EG014595, Thecc1EG041705, Thecc1EG025031, Thecc1EG015337, Thecc1EG022050, Thecc1EG004753, Thecc1EG019627, Thecc1EG041042, Thecc1EG033707, Thecc1EG027386, Thecc1EG030983, Thecc1EG000812, Thecc1EG031888, Thecc1EG004309, Thecc1EG029556, Thecc1EG037652, Thecc1EG000669,
Thecc1EG020205, Thecc1EG011459, Thecc1EG004959, Thecc1EG016647, Thecc1EG030233, Thecc1EG038835, Thecc1EG022044, Thecc1EG034686, Thecc1EG006835, Thecc1EG008766, Thecc1EG005862, Thecc1EG026621, Thecc1EG032472, Thecc1EG015453, Thecc1EG036813, Thecc1EG006125, Thecc1EG004256, Thecc1EG034429, Thecc1EG019999, Thecc1EG007667, Thecc1EG018712, Thecc1EG041855, Thecc1EG031361, Thecc1EG016326, Thecc1EG037774,
Thecc1EG041447, Thecc1EG022556, Thecc1EG011426, Thecc1EG011833, Thecc1EG043126, Thecc1EG038006, Thecc1EG001534, Thecc1EG011585, Thecc1EG011586, Thecc1EG031310, Thecc1EG030502, Thecc1EG003028, Thecc1EG021153, Thecc1EG033993, Thecc1EG017273, Thecc1EG029871, Thecc1EG043146, Thecc1EG045116, Thecc1EG019874, Thecc1EG026009, Thecc1EG034992, Thecc1EG024865, Thecc1EG021929, Thecc1EG018126, Thecc1EG006386,
Thecc1EG024457, Thecc1EG022074, Thecc1EG004820, Thecc1EG008816, Thecc1EG005717, Thecc1EG044376, Thecc1EG000022, Thecc1EG001287, Thecc1EG008432, Thecc1EG006734, Thecc1EG007723, Thecc1EG037816, Thecc1EG017765, Thecc1EG030805, Thecc1EG017100, Thecc1EG027072, Thecc1EG014094, Thecc1EG044705, Thecc1EG009681, Thecc1EG006600, Thecc1EG018711, Thecc1EG037231, Thecc1EG016195, Thecc1EG016681, Thecc1EG010231,
Thecc1EG004283, Thecc1EG029458, Thecc1EG037096, Thecc1EG029251, Thecc1EG026942, Thecc1EG015235, Thecc1EG034641, Thecc1EG007306, Thecc1EG020695, Thecc1EG038110, Thecc1EG005577, Thecc1EG021794, Thecc1EG015316, Thecc1EG016121, Thecc1EG004032, Thecc1EG020231, Thecc1EG037636, Thecc1EG046716, Thecc1EG014735, Thecc1EG026881, Thecc1EG046311, Thecc1EG043206, Thecc1EG005560, Thecc1EG031092, Thecc1EG035808,
Thecc1EG029278, Thecc1EG011704, Thecc1EG022302, Thecc1EG016319, Thecc1EG013966, Thecc1EG014526, Thecc1EG046686, Thecc1EG007763, Thecc1EG012280, Thecc1EG002959, Thecc1EG038143, Thecc1EG035997, Thecc1EG020099, Thecc1EG035317, Thecc1EG031483, Thecc1EG032188, Thecc1EG019388, Thecc1EG004462, Thecc1EG043124, Thecc1EG016856, Thecc1EG045637, Thecc1EG034514, Thecc1EG027991, Thecc1EG017269, Thecc1EG017422,
Thecc1EG005890, Thecc1EG029608, Thecc1EG037955, Thecc1EG035670, Thecc1EG005843, Thecc1EG019488, Thecc1EG030794, Thecc1EG018448, Thecc1EG020465, Thecc1EG007138, Thecc1EG000638, Thecc1EG042892, Thecc1EG034076, Thecc1EG034726, Thecc1EG046689, Thecc1EG043268, Thecc1EG032439, Thecc1EG020223, Thecc1EG025037, Thecc1EG004718, Thecc1EG010809, Thecc1EG020281, Thecc1EG028683, Thecc1EG015873, Thecc1EG041286,
Thecc1EG007096, Thecc1EG030057, Thecc1EG037006, Thecc1EG046709, Thecc1EG034431, Thecc1EG041366, Thecc1EG001499, Thecc1EG005028, Thecc1EG000672, Thecc1EG042251, Thecc1EG026210, Thecc1EG037341, Thecc1EG026572, Thecc1EG040951, Thecc1EG001173, Thecc1EG024811, Thecc1EG017276, Thecc1EG022977, Thecc1EG024473, Thecc1EG022361, Thecc1EG009683, Thecc1EG016154, Thecc1EG024253, Thecc1EG020507, Thecc1EG007593,
Thecc1EG005969, Thecc1EG015855, Thecc1EG024474, Thecc1EG037432, Thecc1EG031941, Thecc1EG034008, Thecc1EG031907, Thecc1EG005246, Thecc1EG021974, Thecc1EG034939, Thecc1EG033787, Thecc1EG028832, Thecc1EG045560, Thecc1EG041672, Thecc1EG037471, Thecc1EG037259, Thecc1EG017368, Thecc1EG008418, Thecc1EG008184, Thecc1EG007906, Thecc1EG034858, Thecc1EG011665, Thecc1EG010257, Thecc1EG017359, Thecc1EG008105,
Thecc1EG002711, Thecc1EG007616, Thecc1EG018116, Thecc1EG024868, Thecc1EG015977, Thecc1EG000038, Thecc1EG021730, Thecc1EG014567, Thecc1EG004643, Thecc1EG006543, Thecc1EG016744, Thecc1EG014213, Thecc1EG015468, Thecc1EG006401, Thecc1EG011511, Thecc1EG021213, Thecc1EG006888, Thecc1EG025457, Thecc1EG041791, Thecc1EG000143, Thecc1EG046888, Thecc1EG001713, Thecc1EG020783, Thecc1EG000470, Thecc1EG034589,
Thecc1EG031607, Thecc1EG007184, Thecc1EG014156, Thecc1EG014766, Thecc1EG029633, Thecc1EG000358, Thecc1EG019844, Thecc1EG045129, Thecc1EG044148, Thecc1EG037414, Thecc1EG022515, Thecc1EG028107, Thecc1EG022902, Thecc1EG007409, Thecc1EG001833, Thecc1EG001020, Thecc1EG016559, Thecc1EG034445, Thecc1EG004550, Thecc1EG004950, Thecc1EG002020, Thecc1EG022238, Thecc1EG021555, Thecc1EG035515, Thecc1EG031132,
Thecc1EG015472, Thecc1EG034052, Thecc1EG006198, Thecc1EG030001, Thecc1EG021762, Thecc1EG041751, Thecc1EG021678, Thecc1EG020282, Thecc1EG034579, Thecc1EG017327, Thecc1EG037018, Thecc1EG018746, Thecc1EG027560, Thecc1EG006931, Thecc1EG043337, Thecc1EG034835, Thecc1EG043184, Thecc1EG016233, Thecc1EG007986, Thecc1EG022673, Thecc1EG026352, Thecc1EG034337, Thecc1EG030250, Thecc1EG008072, Thecc1EG000342,
Thecc1EG008343, Thecc1EG012028, Thecc1EG037054, Thecc1EG031734, Thecc1EG022635, Thecc1EG029112, Thecc1EG029057, Thecc1EG014799, Thecc1EG004990, Thecc1EG031178, Thecc1EG007746, Thecc1EG015563, Thecc1EG010623, Thecc1EG034279, Thecc1EG025466, Thecc1EG012162, Thecc1EG003972, Thecc1EG000462, Thecc1EG011378, Thecc1EG035319, Thecc1EG025759, Thecc1EG033791, Thecc1EG024085, Thecc1EG000755, Thecc1EG037154,
Thecc1EG026469, Thecc1EG034928, Thecc1EG029428, Thecc1EG002829, Thecc1EG004676, Thecc1EG005299, Thecc1EG011639, Thecc1EG015239, Thecc1EG042875, Thecc1EG041573, Thecc1EG030756, Thecc1EG029119, Thecc1EG021611, Thecc1EG005177, Thecc1EG011901, Thecc1EG042768, Thecc1EG010263, Thecc1EG046852, Thecc1EG021898, Thecc1EG001044, Thecc1EG024926, Thecc1EG015196, Thecc1EG034591, Thecc1EG010781, Thecc1EG040725,
Thecc1EG026665, Thecc1EG046749, Thecc1EG004492, Thecc1EG005913, Thecc1EG011966, Thecc1EG038305, Thecc1EG041814

Regulon: Thecc1EG033791 targets
